Carbohydrate-active enzymes of one genome, by CAZy family (locus or protein name [GenBank protein]).
Glycoside Hydrolases (GH) in 41 proteins; GlycosylTransferases (GT) in 32 proteins; Polysaccharide Lyases (PL) in 1 proteins; Carbohydrate Esterases (CE) in 5 proteins; Carbohydrate-Binding Modules (CBM) in 14 proteins

GH1
  L1F30_13500 [UTA47172.1]
GH2
  L1F30_03710 [UTA48655.1]
GH3
  L1F30_07595 (NagZ) [UTA49390.1]
  L1F30_02245 [UTA48376.1]
  L1F30_13505 [UTA49676.1]
GH13
  L1F30_05835 [UTA49068.1]
  L1F30_13745 [UTA47219.1]
  L1F30_16420 [UTA47727.1]
  L1F30_13740 [UTA47218.1]
  L1F30_12395 [UTA46961.1]
  L1F30_16430 [UTA47729.1]
GH16
  L1F30_13510 [UTA47173.1]
GH18+CBM5
  L1F30_08505 [UTA49561.1]
GH20
  L1F30_10570 [UTA46608.1]
GH23
  L1F30_07530 [UTA49377.1]
  L1F30_09045 (MltF) [UTA46328.1]
  L1F30_10990 [UTA46687.1]
GH23+CBM50+CBM50+CBM50
  L1F30_09650 [UTA46438.1]
GH31
  L1F30_16425 [UTA47728.1]
GH38
  L1F30_01965 [UTA48321.1]
  L1F30_01860 [UTA48300.1]
GH43
  L1F30_02130 [UTA48354.1]
GH73
  L1F30_08000 (FlgJ) [UTA49467.1]
GH92
  L1F30_01950 [UTA48318.1]
GH103
  L1F30_03940 (MltB) [UTA48699.1]
GH105
  L1F30_03695 [UTA48652.1]
GH125
  L1F30_02105 [UTA48349.1]
GH171
  L1F30_02410 [UTA48409.1]
GH178
  L1F30_02645 [UTA48453.1]
GHnc
  L1F30_02135 (fragment) [UTA48355.1]
  L1F30_01975 [UTA48323.1]
  L1F30_06815 [UTA49640.1]
  L1F30_02140 (fragment) [UTA48356.1]
  L1F30_16520 [UTA47746.1]
  L1F30_09115 (MltG) [UTA46340.1]
  L1F30_03945 [UTA49625.1]
GHnc+CBM4
  L1F30_01925 [UTA48313.1]
GHnc+CBM4+CBM4+CBM4
  L1F30_11530 [UTA46790.1]
GT1
  L1F30_02755 [UTA48473.1]
GT2
  L1F30_08420 [UTA49548.1]
  L1F30_08415 [UTA49547.1]
  L1F30_08425 [UTA49549.1]
  L1F30_07815 [UTA49433.1]
  L1F30_14515 [UTA47363.1]
  L1F30_14500 [UTA47360.1]
  L1F30_04050 [UTA48720.1]
  L1F30_14555 [UTA47371.1]
GT4
  L1F30_01015 [UTA48136.1]
  L1F30_14525 [UTA47365.1]
  L1F30_00360 [UTA48006.1]
  L1F30_14535 [UTA47367.1]
  L1F30_00330 [UTA48000.1]
  L1F30_02655 [UTA48455.1]
  L1F30_14505 [UTA47361.1]
  L1F30_00350 [UTA48004.1]
  L1F30_07750 [UTA49421.1]
GT9
  L1F30_05770 [UTA49055.1]
GT19
  L1F30_11225 (LpxB) [UTA46734.1]
GT28
  L1F30_04810 (MurG) [UTA48869.1]
GT30
  L1F30_01225 (WaaA) [UTA49694.1]
GT39
  L1F30_06220 [UTA49138.1]
GT51
  L1F30_15240 (MrcB) [UTA47496.1]
  L1F30_03180 [UTA48555.1]
GT81
  L1F30_05840 [UTA49069.1]
GT104
  L1F30_03345 (EarP) [UTA48585.1]
GT119
  L1F30_03935 (RodA) [UTA48698.1]
  L1F30_04805 (FtsW) [UTA48868.1]
GT121
  L1F30_00365 [UTA48007.1]
GTnc
  L1F30_05860 [UTA49073.1]
  L1F30_08410 [UTA49546.1]
PL38
  L1F30_03705 [UTA48654.1]
CE2
  L1F30_01895 [UTA48307.1]
CE4
  L1F30_01800 (PuuE) [UTA48288.1]
CE9
  L1F30_06585 (NagA) [UTA49202.1]
CE11
  L1F30_04840 (LpxC) [UTA48875.1]
CE20
  L1F30_02075 [UTA48343.1]
CBM5+GH18
  L1F30_11485 [UTA46781.1]
CBM41+CBM48+GH13
  L1F30_13775 [UTA47225.1]
CBM50
  L1F30_17420 [UTA47921.1]
  L1F30_10590 [UTA46611.1]
  L1F30_03285 [UTA48574.1]
  L1F30_06285 [UTA49637.1]
CBM73
  L1F30_11740 [UTA46832.1]
CBM73+CBM5+GH18
  L1F30_12050 [UTA49671.1]

This is Simiduia sp. 21SJ11W-1.